# Samd4a
Organism: Rattus norvegicus (translated from human by orthology)
Evidence: text mining, prediction, high-throughput screens or automatic expansion of pathway diagrams; not curated as such by hand
Identifier: A0A0G2JUK8

Text-mined or predicted regulation:
1. Transcription factors without a cited paper, each regulates transcription of Samd4a: A0A0A0MY02, A0A0G2K331, A0A8I5ZW83, A0A8I5ZY95, A0A8I6AMA1, A6HB98, A6HTZ6, A6I0N3, A6IHU9, A6ILF7, A6IUK8, A6K0R2, A6K2T4, A6K4S7, A6K7B1, A6KC47, Arid3a, Arnt, Atf2, Atf3, B0BMU5, Bcl11a, Bhlhe40, Cebpb, Clock, Creb1, Crem, E2f6, Elf3, Erg, Ets1, Etv1, Etv4, F7EYG9, Fli1, Fosl1, Fosl2, Foxo1, Foxp1, Grhl2, Hinfp, Hmbox1, Hnf1b, Hnf4g, Ikzf1, Irf1, Irf2, Jun, Jund, Kdm5b, Klf1, Klf6, Maf, Maff, Max, Maz, Meis1, Meis2, Mnt, Mxi1, Myc, Mynn, Myod1, Ncoa3, Nfe2, Nfe2l2, Nfic, Nr1h2, Nr2f2, Nr2f6, Nr3c1, Nr4a1, Nrf1, Onecut1, Pdx1, Pgr, Pknox1, Prdm1, Prox1, Q6MG87, Rela, Runx2, Runx3, Rxra, Smad1, Snai2, Sox10, Sox6, Sox9, Sp1, Stat5b, Tal1, Tcf12, Tcf7l2, Tead4, Tp53, Tp63, Twist1, Yy1, Zeb2, Zfp318, Zfp658, Znf143, Znf750 [ReMap, DoRothEA confidence D]; A0A0G2JXN7, A0A0G2K7Q3 [JASPAR, ReMap, DoRothEA confidence C]; A0A8I5ZMQ8, E2f4, Egr1, Fos, Foxa1, Gata3, Hnf4a, Mitf, Runx1, Spi1, Tfap2c [PAZAR, ReMap, DoRothEA confidence B]; A0A8I5ZMT2, Mafg, Mef2a, Smad3, Zeb1 [ARACNe-GTEx, ReMap, DoRothEA confidence C]; A6HC66, Bmal1 [HOCOMOCO, ReMap, DoRothEA confidence C]; Esr1, Gata2, Prdm14, Zfp263 [PAZAR, DoRothEA confidence D]; Gata1 [ENCODE-proximal]; Tbp [HOCOMOCO, JASPAR, ReMap, DoRothEA confidence C]